Organism: Microcystis aeruginosa NIES-843, genome GCF_000010625.1 (Cyanobacteriota); 6 of 8 orthologous groups of one pathway present.

- PlsC, 1-acyl-sn-glycerol-3-phosphate acyltransferase (COG0204; EC 2.3.1.51): MAE_RS09810 (WP_012265433.1, 213 aa), MAE_RS14610 (WP_012266289.1, 299 aa), MAE_RS15245 (WP_041804148.1, 222 aa), MAE_RS18600 (WP_012266943.1, 238 aa), MAE_RS19830 (WP_012267147.1, 457 aa), MAE_RS25640 (WP_012268067.1, 236 aa)
- CdsA, CDP-diglyceride synthetase (COG0575; EC 2.7.7.41): MAE_RS24060 (WP_002796273.1, 305 aa)
- Cls, Phosphatidylserine/phosphatidylglycerophosphate/cardiolipin synthase (COG1502; EC 2.7.8.8): MAE_RS10445 (WP_012265542.1, 546 aa)
- Psd, Phosphatidylserine decarboxylase (COG0688; EC 4.1.1.65): MAE_RS22600 (WP_012267589.1, 490 aa)
- PgsA, Phosphatidylglycerophosphate synthase (COG0558; EC 2.7.8.5): MAE_RS09820 (WP_002768800.1, 210 aa), MAE_RS20915 (WP_012267315.1, 177 aa)
- PgpB, Membrane-associated phospholipid phosphatase (COG0671; EC 3.1.3.27): MAE_RS22435 (WP_012267566.1, 221 aa)
Not found in this genome: PlsB (COG2937), PgpA (COG1267)

Pathway or system: Phospholipid biosynthesis.
